N-acetylneuraminate degradation in Myiagra hebetior

Class: Amino-sugar metabolism. Proteins placed by automatic annotation (unreviewed entries).

Sub-pathway: D-fructose 6-phosphate from N-acetylneuraminate
Step 4 of 5: N-acetylglucosamine-6-phosphate deacetylase (EC 3.5.1.25). Genes: Amdhd2 (MYIHEB_R11207, A0A7K9J221)
  N-acetyl-D-glucosamine 6-phosphate + H2O = D-glucosamine 6-phosphate + acetate [RHEA:22936]
